MapMan bin: RNA processing > RNA homeostasis > Exosome complex > associated co-factor activities
Species: Beta vulgaris subsp. vulgaris
Database: MapMan bin assignment (MapMan store resource 534)
Identifier: 16.4.2.2
Parent bin: RNA processing > RNA homeostasis > Exosome complex
Child terms with annotated genes: RNA processing > RNA homeostasis > Exosome complex > associated co-factor activities > exoribonuclease (RRP6L) (3); RNA processing > RNA homeostasis > Exosome complex > associated co-factor activities > exoribonuclease (RRP44a) (1); RNA processing > RNA homeostasis > Exosome complex > associated co-factor activities > Nuclear Exosome Targeting (NEXT) activation complex (5); RNA processing > RNA homeostasis > Exosome complex > associated co-factor activities > RNA degradation surveillance factor (SOP1) (1); RNA processing > RNA homeostasis > Exosome complex > associated co-factor activities > poly(A) RNA polymerase (TRF4) (1); RNA processing > RNA homeostasis > Exosome complex > associated co-factor activities > SUPERKILLER (SKI) regulation complex (4); RNA processing > RNA homeostasis > Exosome complex > associated co-factor activities > regulatory cofactor (RST1) (1); RNA processing > RNA homeostasis > Exosome complex > associated co-factor activities > regulatory cofactor (RIPR) (1)

RNA processing > RNA homeostasis > Exosome complex > associated co-factor activities > exoribonuclease (RRP6L) (3):
bv2_028440_dfjn, bv5_109790_yksn, bv9_208370_cpuq

RNA processing > RNA homeostasis > Exosome complex > associated co-factor activities > exoribonuclease (RRP44a) (1):
bv6_135970_jcyj

RNA processing > RNA homeostasis > Exosome complex > associated co-factor activities > Nuclear Exosome Targeting (NEXT) activation complex (5):
bv1_009680_xhdj bv6_145930_mgyy bv6_141120_gqmd bv5_110930_kxhx bv2_035760_peaj

RNA processing > RNA homeostasis > Exosome complex > associated co-factor activities > RNA degradation surveillance factor (SOP1) (1):
bv1_010270_waer

RNA processing > RNA homeostasis > Exosome complex > associated co-factor activities > poly(A) RNA polymerase (TRF4) (1):
- bv4_087050_jdfr

RNA processing > RNA homeostasis > Exosome complex > associated co-factor activities > SUPERKILLER (SKI) regulation complex (4):
bv1_013820_zxpj, bv2_034750_ftmw, bv2_042780_fita, bv7_172820_keud

RNA processing > RNA homeostasis > Exosome complex > associated co-factor activities > regulatory cofactor (RST1) (1):
bv4_096380_rjkf

RNA processing > RNA homeostasis > Exosome complex > associated co-factor activities > regulatory cofactor (RIPR) (1):
bv9_209490_khwk
